Organism: Kordia SMS9, genome GCF_003352465.1 (Bacteroidota); 1 of 1 orthologous groups of one pathway present.

- Eda, 2-keto-3-deoxy-6-phosphogluconate aldolase (COG0800; EC 4.1.2.14): KORDIASMS9_RS01770 (WP_114901196.1, 222 aa)

Pathway or system: Entner-Doudoroff pathway.
